# Qipengyuania sp. 1NDW3

Carbohydrate-active enzymes of this genome, by CAZy family (locus or protein name [GenBank protein]).
Taxonomy ID: 2867235
Lineage: cellular organisms; Bacteria; Pseudomonadati; Pseudomonadota; Alphaproteobacteria; Sphingomonadales; Erythrobacteraceae; Qipengyuania; unclassified Qipengyuania
Glycoside Hydrolases (GH) in 23 proteins; GlycosylTransferases (GT) in 28 proteins; Polysaccharide Lyases (PL) in 2 proteins

GH3 (3): K3162_10575 [QZD91988.1]; K3162_11450 (NagZ) [QZD92143.1]; K3162_05525 [QZD93780.1]
GH10 (1): K3162_02265 [QZD92886.1]
GH13 (3): K3162_11775 [QZD92205.1]; K3162_11745 [QZD92200.1]; K3162_11750 [QZD93862.1]
GH15 (1): K3162_12595 [QZD92354.1]
GH16 (2): K3162_04795 [QZD93344.1]; K3162_10435 [QZD91963.1]
GH23 (3): K3162_05455 [QZD93463.1]; K3162_00855 [QZD92632.1]; K3162_02345 [QZD93735.1]
GH24 (2): K3162_11515 [QZD92156.1]; K3162_02470 [QZD93737.1]
GH25 (1): K3162_06590 [QZD93663.1]
GH36 (1): K3162_10080 [QZD91897.1]
GH42 (1): K3162_10530 [QZD91980.1]
GH68 (1): K3162_10095 (fragment) [QZD91900.1]
GH97 (1): K3162_11740 [QZD92199.1]
GH102 (1): K3162_09845 [QZD91854.1]
GH103 (1): K3162_01485 [QZD92748.1]
GH171 (1): K3162_01735 [QZD92794.1]
GT2 (4): K3162_03295 [QZD93075.1]; K3162_02185 [QZD92872.1]; K3162_12810 [QZD92397.1]; K3162_06275 [QZD93606.1]
GT4 (12): K3162_00935 [QZD92646.1]; K3162_04085 [QZD93216.1]; K3162_03260 (fragment) [QZD93069.1]; K3162_04970 [QZD93378.1]; K3162_11830 [QZD92215.1]; K3162_07220 [QZD91369.1]; K3162_03215 [QZD93061.1]; K3162_03925 [QZD93186.1]; K3162_03235 [QZD93064.1]; K3162_07215 [QZD91368.1]; K3162_08580 [QZD91620.1]; K3162_03185 [QZD93055.1]
GT20 (1): K3162_12600 [QZD92355.1]
GT26 (1): K3162_11790 [QZD92207.1]
GT28 (1): K3162_11670 (MurG) [QZD92186.1]
GT35 (1): K3162_04205 [QZD93238.1]
GT39 (1): K3162_12815 [QZD92398.1]
GT51 (4): K3162_05805 (MtgA) [QZD93523.1]; K3162_00970 [QZD92653.1]; K3162_04305 [QZD93257.1]; K3162_06380 [QZD93624.1]
GT119 (2): K3162_01920 (RodA) [QZD92829.1]; K3162_11665 [QZD92185.1]
GTnc (1): K3162_05735 [QZD93784.1]
PL1 (2): K3162_03165 [QZD93051.1]; K3162_03220 [QZD93746.1]